Succinyl-CoA degradation in Ephemerocybe angulata

Class: Ketone metabolism. Proteins placed by automatic annotation (unreviewed entries).

Sub-pathway: acetoacetyl-CoA from succinyl-CoA
Step 1 of 1: 3-oxoacid CoA-transferase (EC 2.8.3.5). Genes: D9611_004326 (A0A8H5BKX0), DFP72DRAFT_323687 (A0A8H6II26)
  a 3-oxo acid + succinyl-CoA = a 3-oxoacyl-CoA + succinate [RHEA:24564]
